Organism: Dichanthelium oligosanthes
Source: PlantRegMap
Method: promoter motif matches that lie in conserved elements or pass the FunTFBS conservation filter

Targets with a functional binding site (FunTFBS) (15):
Do012420.1, Do029078.1, Do026805.1, Do015092.1, Do011756.1, Do027758.1, Do014705.1, Do017615.1, Do016718.1, Do004639.1, Do009477.1, Do024063.1, Do014449.1, Do027806.1, Do022223.1

Targets with a motif in a conserved element (19):
Do005944.1, Do013014.1, Do017565.1, Do018111.1, Do016390.1, Do000328.1, Do012262.1, Do012979.1, Do003286.1, Do007727.1, Do009576.1, Do001532.1, Do019447.1, Do010496.1, Do002742.1, Do017395.1, Do023582.1, Do015349.1, Do005458.1

Regulon: Do016676.1 targets
